Organism: Flavobacterium nackdongense. Proteins placed by automatic annotation (unreviewed entries).

Sub-pathway: L-homocysteine from S-adenosyl-L-homocysteine
Step 1 of 1: adenosylhomocysteinase (EC 3.13.2.1). Genes: ahcY (E1750_09185, A0A4P6Y859)
  S-adenosyl-L-homocysteine + H2O = L-homocysteine + adenosine [RHEA:21708]

Pathway: L-homocysteine biosynthesis (amino-acid biosynthesis) in Flavobacterium nackdongense.
